AGORA2 Yersinia frederiksenii ATCC 33641: Starch and sucrose metabolism
Organism: Yersinia frederiksenii ATCC 33641
21 reactions and 22 genes.

1. 1,4-beta-D-Glucan glucohydrolase, EC 3.2.1.21
   cellobiose + H2O => 2 D-glucose  (cytosol)
   Genes: g.1009.peg.2558 or g.1009.peg.2825 or g.1009.peg.3423 or g.1009.peg.2574 or g.1009.peg.3580

2. beta-glucosidase (methyl-alpha-D-glucoside), EC 3.2.1.21
   H2O + alpha-Methyl-D-glucoside <=> D-glucose + methanol  (cytosol)
   Genes: g.1009.peg.3580 or g.1009.peg.2574 or g.1009.peg.3423 or g.1009.peg.2825 or g.1009.peg.2558

3. beta-glucosidase, EC 3.2.1.21
   H2O + beta-Methylglucoside <=> D-glucose + methanol  (cytosol)
   Genes: g.1009.peg.2825 or g.1009.peg.2558 or g.1009.peg.3580 or g.1009.peg.2574 or g.1009.peg.3423

4. beta-glucoside kinase, cellobiose kinase
   ATP + cellobiose => 6-Phospho-beta-D-glucosyl-(1,4)-D-glucose + ADP + H+  (cytosol)
   Genes: g.1009.peg.2140

5. beta-fructofuranosidase, EC 3.2.1.26
   H2O + Sucrose 6-phosphate => D-Fructose + D-Glucose 6-phosphate  (cytosol)
   Genes: g.1009.peg.2766 or g.1009.peg.2082

6. glycogen synthase (ADPGlc), EC 2.4.1.21
   ADP alpha-D-glucoside(2-) => ADP + Glycogen + H+  (cytosol)
   Genes: g.1009.peg.38

7. glycogen phosphorylase
   Glycogen + phosphate => D-Glucose 1-phosphate  (cytosol)
   Genes: g.1009.peg.639 or (g.1009.peg.154 or g.1009.peg.3716)

8. 3 phospho D glyceroyl phosphate alpha D glucose 1 phosphate 6 phosphotransferase
   3-Phospho-D-glyceroyl phosphate + D-Glucose 1-phosphate <=> 3-Phospho-D-glycerate + Alpha-D-Glucose 1,6-bisphosphate  (cytosol)
   Genes: g.1009.peg.2078

9. Glucose-1-phosphate cytidylyltransferase (EC 2.7.7.33)
   CTP + D-Glucose 1-phosphate + H+ <=> CDPglucose + Diphosphate  (cytosol)
   Genes: g.1009.peg.68

10. Maltodextrin phosphorylase (maltopentaose), EC 2.4.1.1
   maltopentaose + phosphate <=> D-Glucose 1-phosphate + Maltotetraose  (cytosol)
   Genes: g.1009.peg.639

11. Maltodextrin phosphorylase (maltohexaose), EC 2.4.1.1
   Maltohexaose + phosphate <=> D-Glucose 1-phosphate + maltopentaose  (cytosol)
   Genes: g.1009.peg.639

12. Maltodextrin phosphorylase (maltoheptaose), EC 2.4.1.1
   maltoheptaose + phosphate <=> D-Glucose 1-phosphate + Maltohexaose  (cytosol)
   Genes: g.1009.peg.639

13. Amylomaltase (maltohexaose), EC 2.4.1.25
   Maltose + Maltohexaose => D-glucose + maltoheptaose  (cytosol)
   Genes: g.1009.peg.751

14. Amylomaltase (maltopentaose), EC 2.4.1.25
   Maltose + maltopentaose => D-glucose + Maltohexaose  (cytosol)
   Genes: g.1009.peg.751

15. Amylomaltase (maltotetraose), EC 2.4.1.25
   Maltose + Maltotetraose => D-glucose + maltopentaose  (cytosol)
   Genes: g.1009.peg.751

16. maltose-6-phosphate hydrolase, EC 3.2.1.122
   H2O + Maltose 6-phosphate => D-Glucose 6-phosphate + D-glucose  (cytosol)
   Genes: g.1009.peg.1955

17. maltose trehalose isomerase, EC 5.4.99.16
   Trehalose <=> Maltose  (cytosol)
   Genes: g.1009.peg.4091

18. Amylomaltase (maltotriose), EC 2.4.1.25
   Maltose + maltotriose => D-glucose + Maltotetraose  (cytosol)
   Genes: g.1009.peg.751

19. Alpha-Glucosidase, EC 3.2.1.20
   H2O + Maltose => 2 D-glucose  (cytosol)
   Genes: (g.1009.peg.3200 or g.1009.peg.464) or g.1009.peg.1148

20. trehalose-6-phosphate hydrolase, EC 3.2.1.93
   H2O + alpha,alpha-Trehalose 6-phosphate => D-Glucose 6-phosphate + D-glucose  (cytosol)
   Genes: g.1009.peg.2831

21. UDPglucose Pyrophosphohydrolase, EC 3.6.1.45, 3.6.1.8, 3.6.1.9
   H2O + UDPglucose => D-Glucose 1-phosphate + 2 H+ + UMP  (cytosol)
   Genes: g.1009.peg.23